Fatty acid biosynthesis in Sphaerobacter thermophilus DSM 20745

Class: Lipid metabolism. Proteins placed by automatic annotation (unreviewed entries).

Member: beta-ketoacyl-[acyl-carrier-protein] synthase III (EC 2.3.1.180). Genes: fabH (Sthe_0373, D1C7H9)
  malonyl-[ACP] + acetyl-CoA + H(+) = 3-oxobutanoyl-[ACP] + CO2 + CoA [RHEA:12080]
Member: 3-oxoacyl-[acyl-carrier-protein] reductase (EC 1.1.1.100). Genes: Sthe_0375 (D1C7I1)
  a (3R)-hydroxyacyl-[ACP] + NADP(+) = a 3-oxoacyl-[ACP] + NADPH + H(+) [RHEA:17397]
Member: beta-ketoacyl-[acyl-carrier-protein] synthase I (EC 2.3.1.41); beta-ketoacyl-[acyl-carrier-protein] synthase II (EC 2.3.1.179). Genes: Sthe_0644 (D1C1G4), Sthe_1004 (D1C2H3), Sthe_1211 (D1C329), Sthe_2652 (D1C8C3)
  a fatty acyl-[ACP] + malonyl-[ACP] + H(+) = a 3-oxoacyl-[ACP] + holo-[ACP] + CO2 [RHEA:22836]
  (9Z)-hexadecenoyl-[ACP] + malonyl-[ACP] + H(+) = 3-oxo-(11Z)-octadecenoyl-[ACP] + holo-[ACP] + CO2 [RHEA:55040]
Other members. Genes: Sthe_0790 (D1C1W0), acpP (Sthe_0378, D1C7I4), Sthe_2820 (D1C8U0)
